2-deoxy-D-ribose 1-phosphate degradation in Nocardia terrae

Class: Carbohydrate degradation. Proteins placed by automatic annotation (unreviewed entries).

Sub-pathway: D-glyceraldehyde 3-phosphate and acetaldehyde from 2-deoxy-alpha-D-ribose 1-phosphate
Step 2 of 2: deoxyribose-phosphate aldolase (EC 4.1.2.4). Genes: deoC (GPX89_40905, A0A7K1VAF7)
  2-deoxy-D-ribose 5-phosphate = D-glyceraldehyde 3-phosphate + acetaldehyde [RHEA:12821]
